Organism: Aquilegia oxysepala
Source: MapMan bin assignment (PLAZA 5.0)

Component (1):
Aqoxy7G01951

MapMan bin: Cell cycle organisation > mitosis and meiosis > meiotic recombination > meiotic crossover > class I interference-sensitive crossover pathway > SHOC1-PTD heterodimer
Identifier: 13.3.5.5.1.4
Parent bin: Cell cycle organisation > mitosis and meiosis > meiotic recombination > meiotic crossover > class I interference-sensitive crossover pathway
Child terms with annotated genes: Cell cycle organisation > mitosis and meiosis > meiotic recombination > meiotic crossover > class I interference-sensitive crossover pathway > SHOC1-PTD heterodimer > component PTD (1)
